Organism: Frankia alni ACN14a, genome GCF_000058485.1 (Actinomycetota); 6 of 7 orthologous groups of one pathway present.

- SsuD, Pyrimidine monooxygenase RutA (COG2141; EC 1.14.99.46): FRAAL_RS00350 (WP_041938604.1, 303 aa), FRAAL_RS01050 (WP_011601492.1, 341 aa), FRAAL_RS01055 (WP_041938640.1, 447 aa), FRAAL_RS01595 (WP_011601615.1, 436 aa), FRAAL_RS01730 (WP_157891952.1, 379 aa), FRAAL_RS01740 (WP_083866673.1, 323 aa), FRAAL_RS02455 (WP_011601818.1, 308 aa), FRAAL_RS03185 (WP_041940122.1, 365 aa), FRAAL_RS03275 (WP_011602001.1, 322 aa), FRAAL_RS03720 (WP_011602106.1, 303 aa), FRAAL_RS06175 (WP_041938913.1, 381 aa), FRAAL_RS06960 (WP_050997033.1, 315 aa), FRAAL_RS07745 (WP_231861566.1, 319 aa), FRAAL_RS08990 (WP_011603236.1, 311 aa), FRAAL_RS10580 (WP_157892039.1, 334 aa), FRAAL_RS10680 (WP_011603606.1, 307 aa), FRAAL_RS10830 (WP_011603636.1, 367 aa), FRAAL_RS10845 (WP_011603639.1, 399 aa), FRAAL_RS11015 (WP_197537262.1, 352 aa), FRAAL_RS11030 (WP_011603678.1, 280 aa), FRAAL_RS12200 (WP_041939225.1, 320 aa), FRAAL_RS12355 (WP_011603985.1, 355 aa), FRAAL_RS12380 (WP_011603991.1, 351 aa), FRAAL_RS13370 (WP_157734540.1, 311 aa), FRAAL_RS13570 (WP_083866792.1, 400 aa), FRAAL_RS13645 (WP_231861637.1, 312 aa), FRAAL_RS13750 (WP_041939291.1, 335 aa), FRAAL_RS14425 (WP_011604452.1, 303 aa), FRAAL_RS14585 (WP_011604490.1, 354 aa), FRAAL_RS14590 (WP_011604491.1, 313 aa), FRAAL_RS14725 (WP_011604521.1, 365 aa), FRAAL_RS14955 (WP_011604572.1, 305 aa), FRAAL_RS14990 (WP_011604580.1, 290 aa), FRAAL_RS15020 (WP_050997378.1, 362 aa), FRAAL_RS15275 (WP_011604641.1, 303 aa), FRAAL_RS15330 (WP_011604652.1, 351 aa), FRAAL_RS15470 (WP_011604682.1, 293 aa), FRAAL_RS15600 (WP_231861705.1, 309 aa), FRAAL_RS16210 (WP_041940616.1, 293 aa), FRAAL_RS16595 (WP_011604931.1, 310 aa), FRAAL_RS16920 (WP_011605003.1, 390 aa), FRAAL_RS17370 (WP_041939426.1, 309 aa), FRAAL_RS17385 (WP_011605101.1, 348 aa), FRAAL_RS17630 (WP_011605155.1, 339 aa), FRAAL_RS17920 (WP_011605224.1, 330 aa), FRAAL_RS18620 (WP_157892140.1, 408 aa), FRAAL_RS18660 (WP_011605392.1, 361 aa), FRAAL_RS19325 (WP_041940758.1, 301 aa), FRAAL_RS19330 (WP_041939502.1, 301 aa), FRAAL_RS19380 (WP_011605554.1, 357 aa), FRAAL_RS19470 (WP_011605572.1, 410 aa), FRAAL_RS19475 (WP_011605573.1, 458 aa), FRAAL_RS20675 (WP_197537219.1, 292 aa), FRAAL_RS20825 (WP_011605889.1, 335 aa), FRAAL_RS20905 (WP_041939572.1, 360 aa), FRAAL_RS20915 (WP_011605908.1, 448 aa), FRAAL_RS20945 (WP_050997200.1, 486 aa), FRAAL_RS20955 (WP_011605917.1, 311 aa), FRAAL_RS21080 (WP_011605945.1, 377 aa), FRAAL_RS21090 (WP_011605947.1, 453 aa), FRAAL_RS21095 (WP_011605948.1, 500 aa), FRAAL_RS21100 (WP_231861154.1, 381 aa), FRAAL_RS21150 (WP_011605960.1, 434 aa), FRAAL_RS21265 (WP_011605989.1, 332 aa), FRAAL_RS21310 (WP_011605998.1, 448 aa), FRAAL_RS21315 (WP_050997207.1, 409 aa), FRAAL_RS21510 (WP_041940851.1, 381 aa), FRAAL_RS23445 (WP_011606461.1, 320 aa), FRAAL_RS23475 (WP_231861239.1, 334 aa), FRAAL_RS23485 (WP_011606469.1, 457 aa), FRAAL_RS23550 (WP_063822659.1, 330 aa), FRAAL_RS23820 (WP_050997235.1, 307 aa), FRAAL_RS23850 (WP_041940937.1, 302 aa), FRAAL_RS23860 (WP_011606563.1, 373 aa), FRAAL_RS26005 (WP_041939791.1, 291 aa), FRAAL_RS26915 (WP_041939840.1, 356 aa), FRAAL_RS26975 (WP_041939842.1, 437 aa), FRAAL_RS26980 (WP_011607235.1, 429 aa), FRAAL_RS28905 (WP_011607660.1, 292 aa), FRAAL_RS35035 (WP_011604854.1, 167 aa)
  (1) uracil + FMNH2 + NADH + O2 = (Z)-3-ureidoacrylate + FMN + NAD(+) + H2O + H(+). (2) thymine + FMNH2 + NADH + O2 = (Z)-2-methylureidoacrylate + FMN + NAD(+) + H2O + H(+)
- PncA, Ureidoacrylate amidohydrolase (COG1335; EC 3.5.1.110): FRAAL_RS09245 (WP_041939060.1, 195 aa), FRAAL_RS12760 (WP_011604072.1, 239 aa), FRAAL_RS13725 (WP_011604291.1, 215 aa), FRAAL_RS13830 (WP_041940521.1, 203 aa), FRAAL_RS14830 (WP_011604545.1, 209 aa), FRAAL_RS15210 (WP_050997137.1, 215 aa), FRAAL_RS18645 (WP_231861083.1, 343 aa), FRAAL_RS19525 (WP_011605586.1, 217 aa), FRAAL_RS26880 (WP_011607214.1, 224 aa), FRAAL_RS27500 (WP_050997266.1, 252 aa), FRAAL_RS27950 (WP_231861388.1, 292 aa)
  (1) (Z)-3-ureidoacrylate + H2O + H(+) = (Z)-3-aminoacrylate + NH4(+) + CO2. (2) (Z)-2-methylureidoacrylate + H2O + H(+) = (Z)-2-methylaminoacrylate + NH4(+) + CO2
- RidA, Enamine deaminase RidA (COG0251; EC 3.5.99.10): FRAAL_RS15035 (WP_011604589.1, 128 aa), FRAAL_RS28585 (WP_011607592.1, 162 aa), FRAAL_RS29520 (WP_041939974.1, 130 aa), FRAAL_RS30495 (WP_011604952.1, 129 aa)
  (1) 2-iminobutanoate + H2O = 2-oxobutanoate + NH4(+). (2) 2-iminopropanoate + H2O = pyruvate + NH4(+)
- NfnB, Malonic semialdehyde reductase (COG0778; EC 1.1.1.298): FRAAL_RS00300 (WP_011601330.1, 220 aa), FRAAL_RS01795 (WP_041940067.1, 204 aa), FRAAL_RS05505 (WP_083866980.1, 443 aa), FRAAL_RS06870 (WP_041938948.1, 344 aa), FRAAL_RS10595 (WP_011603586.1, 171 aa), FRAAL_RS10610 (WP_157892040.1, 242 aa), FRAAL_RS13100 (WP_011604150.1, 267 aa), FRAAL_RS19340 (WP_011605546.1, 225 aa), FRAAL_RS23165 (WP_011606553.1, 242 aa), FRAAL_RS23830 (WP_011606556.1, 208 aa), FRAAL_RS24330 (WP_011606669.1, 184 aa), FRAAL_RS28815 (WP_011607638.1, 215 aa)
  3-hydroxypropanoate + NADP(+) = 3-oxopropanoate + NADPH + H(+)
- YdfG, 3-hydroxy acid dehydrogenase (COG4221; 1.1.1.298;EC 1.1.1.381): FRAAL_RS06835 (WP_041938946.1, 244 aa), FRAAL_RS10765 (WP_011603623.1, 224 aa), FRAAL_RS13345 (WP_011604201.1, 271 aa), FRAAL_RS17245 (WP_231861054.1, 277 aa), FRAAL_RS20475 (WP_231861131.1, 244 aa), FRAAL_RS20665 (WP_231861140.1, 255 aa), FRAAL_RS23435 (WP_041939687.1, 294 aa), FRAAL_RS27250 (WP_011607294.1, 257 aa), FRAAL_RS34445 (WP_041938666.1, 3658 aa), FRAAL_RS34665 (WP_011602863.1, 2439 aa)
  3-hydroxypropanoate + NADP(+) = 3-oxopropanoate + NADPH + H(+); L-allo-threonine + NADP(+) = aminoacetone + CO2 + NADPH
- RutF, NADH-flavin reductase (COG1853; EC 1.5.1.42): FRAAL_RS07195 (WP_011602852.1, 161 aa), FRAAL_RS14385 (WP_041939323.1, 254 aa), FRAAL_RS14970 (WP_011604575.1, 195 aa), FRAAL_RS16775 (WP_011604971.1, 172 aa), FRAAL_RS19155 (WP_011605502.1, 163 aa), FRAAL_RS26730 (WP_231861758.1, 189 aa), FRAAL_RS26985 (WP_231861367.1, 168 aa)
  FMNH2 + NAD(+) = FMN + NADH + 2 H(+)
Not found in this genome: UraA (COG2233)

Pathway or system: Pyrimidine degradation.
